Chromatin organisation > post-translational histone modification > histone acetylation > NuA4 histone acetyltransferase complex > helicase component RVB
Brassica oleracea, MapMan bin assignment (PLAZA 5.0)

Identifier: 12.3.1.1.4
Parent bin: Chromatin organisation > post-translational histone modification > histone acetylation > NuA4 histone acetyltransferase complex

Genes assigned to this bin (4):
BolC2t07150H, BolC3t13703H, BolC3t18230H, BolC9t58299H
